EMBL GEMs Streptomyces xiamenensis 318: Fatty Acid Degradation
Organism: Streptomyces xiamenensis 318
3 reactions and 5 genes.
The model file names no subsystems; reactions are grouped by the subsystem or pathway that their identifiers have in BiGG, VMH, KEGG or MetaCyc, so a group may be only a fragment of its pathway.

- Crotonoyl-CoA + H+ + Nicotinamide adenine dinucleotide - reduced => Butanoyl-CoA + Nicotinamide adenine dinucleotide in the cytosol. Acyl-CoA dehydrogenase (butanoyl-CoA) (EC 1.3.99.2), encoded by SXIM_RS09060 or SXIM_RS18815.
- H+ + Trans-Hex-2-enoyl-CoA + Nicotinamide adenine dinucleotide - reduced => Hexanoyl-CoA (n-C6:0CoA) + Nicotinamide adenine dinucleotide in the cytosol. Acyl-CoA dehydrogenase (hexanoyl-CoA) (EC 1.3.1.44), encoded by SXIM_RS09060.
- ATP + Coenzyme A + Tetradecanoate (n-C14:0) => AMP + Diphosphate + Tetradecanoyl-CoA (n-C14:0CoA) in the cytosol. Fatty acid  CoA ligase  tetradecanoate, encoded by WP_046722662.1 or SXIM_RS00960 or SXIM_RS14535.